Organism: Cucumis sativus
Source: MapMan bin assignment (MapMan store resource 536)

Genes assigned to this bin (36):
csav3_3g034950, csav3_7g004390, csav3_5g026990, csav3_3g042930, csav3_3g033840, csav3_6g041270, csav3_3g007480, csav3_1g000970, csav3_5g025490, csav3_6g050040, csav3_1g029480, csav3_6g048090, csav3_1g012230, csav3_2g007900, csav3_2g028400, csav3_6g003900, csav3_7g028540, csav3_6g016940, csav3_3g038710, csav3_6g013390, csav3_4g023460, csav3_6g050110, csav3_4g024910, csav3_5g030640, csav3_1g009260,
csav3_3g032490, csav3_5g030810, csav3_2g025150, csav3_5g005740, csav3_6g012970, csav3_2g012750, csav3_1g036140, csav3_4g033770, csav3_6g042520, csav3_3g012040, csav3_5g030620

MapMan bin: Protein homeostasis > ubiquitin-proteasome system > ubiquitin-fold protein conjugation > ubiquitin conjugation (ubiquitylation) > ubiquitin-ligase E3 activities > RING-domain E3 ligase activities > RING-HC-class E3 ligase
Identifier: 19.2.2.1.4.3.2
Parent bin: Protein homeostasis > ubiquitin-proteasome system > ubiquitin-fold protein conjugation > ubiquitin conjugation (ubiquitylation) > ubiquitin-ligase E3 activities > RING-domain E3 ligase activities
